# transport > misc;stress > biotic

Organism: Chlamydomonas reinhardtii
Source: MapMan bin assignment (MapMan 3, JGI v5.5)

Genes assigned to this bin (1):
- CHLRE_03g177750v5 (uncharacterized protein)

Parent bin: transport > misc;stress
